Phenylalanine, tyrosine and tryptophan biosynthesis - Achromobacter pestifer
KEGG pathway apes00400
Organism: Achromobacter pestifer (Prokaryotes > Bacteria > Betaproteobacteria > Achromobacter)
Projected from a reference pathway through KEGG orthologs, so not all of it need apply to this organism.
Class: Metabolism > Amino acid metabolism

[Shikimate pathway, phosphoenolpyruvate + erythrose-4P => chorismate (module M00022, complete in this genome)]
1. Phosphoenolpyruvate + D-Erythrose 4-phosphate => 2-Dehydro-3-deoxy-D-arabino-heptonate 7-phosphate. Phosphoenolpyruvate + D-Erythrose 4-phosphate + H2O <=> 2-Dehydro-3-deoxy-D-arabino-heptonate 7-phosphate + Orthophosphate (R01826, EC 2.5.1.54). Catalysed by 3-deoxy-7-phosphoheptulonate synthase: aroG (FOC84_03025), FOC84_29105.
2. 2-Dehydro-3-deoxy-D-arabino-heptonate 7-phosphate => 3-Dehydroquinate. 2-Dehydro-3-deoxy-D-arabino-heptonate 7-phosphate <=> 3-Dehydroquinate + Orthophosphate (R03083, EC 4.2.3.4). Catalysed by 3-dehydroquinate synthase: aroB (FOC84_13500).
3. 3-Dehydroquinate <=> 3-Dehydroshikimate. 3-Dehydroquinate <=> 3-Dehydroshikimate + H2O (R03084, EC 4.2.1.10). Catalysed by 3-dehydroquinate dehydratase II: aroQ (FOC84_09405).
4. 3-Dehydroshikimate <=> Shikimate. Shikimate + NADP+ <=> 3-Dehydroshikimate + NADPH + H+ (R02413, EC 1.1.1.25). Catalysed by shikimate dehydrogenase: aroE (FOC84_09460).
5. Shikimate => Shikimate 3-phosphate. ATP + Shikimate <=> ADP + Shikimate 3-phosphate (R02412, EC 2.7.1.71). Catalysed by shikimate kinase: FOC84_13495.
6. Shikimate 3-phosphate <=> 5-O-(1-Carboxyvinyl)-3-phosphoshikimate. Phosphoenolpyruvate + Shikimate 3-phosphate <=> Orthophosphate + 5-O-(1-Carboxyvinyl)-3-phosphoshikimate (R03460, EC 2.5.1.19). Catalysed by 3-phosphoshikimate 1-carboxyvinyltransferase: aroA (FOC84_04005).
7. 5-O-(1-Carboxyvinyl)-3-phosphoshikimate => Chorismate. 5-O-(1-Carboxyvinyl)-3-phosphoshikimate <=> Chorismate + Orthophosphate (R01714, EC 4.2.3.5). Catalysed by chorismate synthase: aroC (FOC84_01805).

[Tryptophan biosynthesis, chorismate => tryptophan (module M00023, complete in this genome)]
1. Chorismate => Anthranilate. Chorismate + Ammonia <=> Anthranilate + Pyruvate + H2O (R00985, EC 4.1.3.27). Catalysed by anthranilate synthase component I: FOC84_11105; anthranilate synthase component II: FOC84_11110. Alternatively: Chorismate + L-Glutamine <=> Anthranilate + Pyruvate + L-Glutamate (R00986, EC 4.1.3.27). Catalysed by anthranilate synthase component I: FOC84_11105; anthranilate synthase component II: FOC84_11110.
2. Anthranilate <=> N-(5-Phospho-D-ribosyl)anthranilate. N-(5-Phospho-D-ribosyl)anthranilate + Diphosphate <=> Anthranilate + 5-Phospho-alpha-D-ribose 1-diphosphate (R01073, EC 2.4.2.18). Catalysed by anthranilate phosphoribosyltransferase: trpD (FOC84_11115).
3. N-(5-Phospho-D-ribosyl)anthranilate <=> 1-(2-Carboxyphenylamino)-1-deoxy-D-ribulose 5-phosphate (R03509, EC 5.3.1.24). Catalysed by phosphoribosylanthranilate isomerase: FOC84_01710.
4. 1-(2-Carboxyphenylamino)-1-deoxy-D-ribulose 5-phosphate <=> Indoleglycerol phosphate. 1-(2-Carboxyphenylamino)-1-deoxy-D-ribulose 5-phosphate <=> Indoleglycerol phosphate + CO2 + H2O (R03508, EC 4.1.1.48). Catalysed by indole-3-glycerol phosphate synthase: trpC (FOC84_11120).
5. Indoleglycerol phosphate <=> L-Tryptophan. L-Serine + Indoleglycerol phosphate <=> L-Tryptophan + D-Glyceraldehyde 3-phosphate + H2O (R02722, EC 4.2.1.20). Catalysed by tryptophan synthase alpha chain: FOC84_04950, FOC84_18770; tryptophan synthase beta chain: trpB (FOC84_04955), trpB (FOC84_18765).

[Phenylalanine biosynthesis, chorismate => phenylpyruvate => phenylalanine (module M00024, complete in this genome)]
1. Chorismate <=> Prephenate (R01715, EC 5.4.99.5). Catalysed by chorismate mutase / prephenate dehydratase: pheA (FOC84_04020).
2. Prephenate => Phenylpyruvate. Prephenate <=> Phenylpyruvate + H2O + CO2 (R01373, EC 4.2.1.51). Catalysed by chorismate mutase / prephenate dehydratase: pheA.
3. Phenylpyruvate <=> L-Phenylalanine. L-Phenylalanine + 2-Oxoglutarate <=> Phenylpyruvate + L-Glutamate (R00694, EC 2.6.1.1, 2.6.1.57, 2.6.1.9). Catalysed by aspartate aminotransferase: FOC84_18325; histidinol-phosphate aminotransferase: FOC84_02035, FOC84_04015, FOC84_11855, FOC84_16885; aromatic-amino-acid transaminase: FOC84_22570, FOC84_25750.

[Tyrosine biosynthesis, chorismate => HPP => tyrosine (module M00025, complete in this genome)]
1. Chorismate <=> Prephenate. Reaction R01715 (pheA), as in step 1 of module M00024.
2. Prephenate <=> 3-(4-Hydroxyphenyl)pyruvate. Prephenate + NAD+ <=> 3-(4-Hydroxyphenyl)pyruvate + CO2 + NADH + H+ (R01728, EC 1.3.1.12). Catalysed by prephenate dehydrogenase: FOC84_04010.
3. 3-(4-Hydroxyphenyl)pyruvate <=> L-Tyrosine. L-Tyrosine + 2-Oxoglutarate <=> 3-(4-Hydroxyphenyl)pyruvate + L-Glutamate (R00734, EC 2.6.1.1, 2.6.1.57, 2.6.1.9). Catalysed by aspartate aminotransferase: FOC84_18325; histidinol-phosphate aminotransferase: FOC84_02035, FOC84_04015, FOC84_11855, FOC84_16885; aromatic-amino-acid transaminase: FOC84_22570, FOC84_25750.

[Further reactions]
- Prephenate => L-Arogenate. Oxaloacetate + L-Arogenate <=> L-Aspartate + Prephenate (R01731, EC 2.6.1.57). Catalysed by aromatic-amino-acid transaminase: FOC84_22570, FOC84_25750.
- L-Arogenate => L-Phenylalanine. L-Arogenate <=> L-Phenylalanine + H2O + CO2 (R00691, EC 4.2.1.51). Catalysed by chorismate mutase / prephenate dehydratase: pheA.
- Indoleglycerol phosphate <=> Indole. Indoleglycerol phosphate <=> Indole + D-Glyceraldehyde 3-phosphate (R02340, EC 4.2.1.20). Catalysed by tryptophan synthase alpha chain: FOC84_04950, FOC84_18770; tryptophan synthase beta chain: trpB.
- Indole => L-Tryptophan. L-Serine + Indole <=> L-Tryptophan + H2O (R00674, EC 4.2.1.20). Catalysed by tryptophan synthase alpha chain: FOC84_04950, FOC84_18770; tryptophan synthase beta chain: trpB.

[Modules complete in this genome]
- Shikimate pathway, phosphoenolpyruvate + erythrose-4P => chorismate (M00022)
- Tryptophan biosynthesis, chorismate => tryptophan (M00023)
- Phenylalanine biosynthesis, chorismate => phenylpyruvate => phenylalanine (M00024)
- Tyrosine biosynthesis, chorismate => HPP => tyrosine (M00025)
